MapMan bin: Photosynthesis > photophosphorylation > photosystem II > assembly > HCF244-OHP assembly factor complex > component OHP2
Species: Sorghum bicolor
Database: MapMan bin assignment (PLAZA 5.0)
Identifier: 1.1.1.3.7.3
Parent bin: Photosynthesis > photophosphorylation > photosystem II > assembly > HCF244-OHP assembly factor complex

Genes assigned to this bin (1):
- LOC8082168 (light-harvesting complex-like protein OHP2, chloroplastic)
